Pathway: Pantothenate and CoA biosynthesis - Prevotella melaninogenica
KEGG pathway pmz00770
Organism: Prevotella melaninogenica (Prokaryotes > Bacteria > Bacteroidota > Prevotella)
Derived from the reference map by orthology, which does not show that the pathway is active here.
Class: Metabolism > Metabolism of cofactors and vitamins

Coenzyme A biosynthesis, pantothenate => CoA (module M00120, complete in this genome)
Step 1: Pantothenate => D-4'-Phosphopantothenate. ATP + Pantothenate <=> ADP + D-4'-Phosphopantothenate (R03018, EC 2.7.1.33). Catalysed by type II pantothenate kinase: HMPREF0659_A6904.
Step 2: D-4'-Phosphopantothenate => (R)-4'-Phosphopantothenoyl-L-cysteine. CTP + D-4'-Phosphopantothenate + L-Cysteine <=> CMP + Diphosphate + (R)-4'-Phosphopantothenoyl-L-cysteine (R04231, EC 6.3.2.5). Catalysed by phosphopantothenoylcysteine decarboxylase / phosphopantothenate---cysteine ligase: coaBC (HMPREF0659_A5675).
Step 3: (R)-4'-Phosphopantothenoyl-L-cysteine => Pantetheine 4'-phosphate. (R)-4'-Phosphopantothenoyl-L-cysteine <=> Pantetheine 4'-phosphate + CO2 (R03269, EC 4.1.1.36). Catalysed by phosphopantothenoylcysteine decarboxylase / phosphopantothenate---cysteine ligase: coaBC.
Step 4: Pantetheine 4'-phosphate <=> Dephospho-CoA. ATP + Pantetheine 4'-phosphate <=> Diphosphate + Dephospho-CoA (R03035, EC 2.7.7.3). Catalysed by pantetheine-phosphate adenylyltransferase: coaD (HMPREF0659_A5058).
Step 5: Dephospho-CoA => CoA. ATP + Dephospho-CoA <=> ADP + CoA (R00130, EC 2.7.1.24). Catalysed by dephospho-CoA kinase: coaE (HMPREF0659_A6028).

Pantothenate biosynthesis, valine/L-aspartate => pantothenate (module M00119, partly present)
Step 1: L-Valine <=> 3-Methyl-2-oxobutanoic acid. L-Valine + 2-Oxoglutarate <=> 3-Methyl-2-oxobutanoic acid + L-Glutamate (R01214, EC 2.6.1.42). Catalysed by branched-chain amino acid aminotransferase: ilvE (HMPREF0659_A5829).
Step 2: 3-Methyl-2-oxobutanoic acid => 2-Dehydropantoate. 5,10-Methylenetetrahydrofolate + 3-Methyl-2-oxobutanoic acid + H2O <=> Tetrahydrofolate + 2-Dehydropantoate (R01226, EC 2.1.2.11). Catalysed by 3-methyl-2-oxobutanoate hydroxymethyltransferase: panB (HMPREF0659_A6837).
Step 3: 2-Dehydropantoate <=> (R)-Pantoate. Reaction R02472. No gene is listed for this step.
Step 4: New starting compound: L-Aspartate => beta-Alanine. L-Aspartate <=> beta-Alanine + CO2 (R00489, EC 4.1.1.11). Catalysed by aspartate 1-decarboxylase: panD (HMPREF0659_A6884).
Step 5: (R)-Pantoate + beta-Alanine => Pantothenate. ATP + (R)-Pantoate + beta-Alanine <=> AMP + Diphosphate + Pantothenate (R02473, EC 6.3.2.1). Catalysed by pantoate--beta-alanine ligase: panC (HMPREF0659_A6885).

Further reactions
- Pantetheine => Pantetheine 4'-phosphate. ATP + Pantetheine <=> ADP + Pantetheine 4'-phosphate (R02971, EC 2.7.1.33). Catalysed by type II pantothenate kinase: HMPREF0659_A6904.
- N-((R)-Pantothenoyl)-L-cysteine => (R)-4'-Phosphopantothenoyl-L-cysteine. ATP + N-((R)-Pantothenoyl)-L-cysteine <=> ADP + (R)-4'-Phosphopantothenoyl-L-cysteine (R04391, EC 2.7.1.33). Catalysed by type II pantothenate kinase: HMPREF0659_A6904.

Modules complete in this genome
- Coenzyme A biosynthesis, pantothenate => CoA (M00120)
